A KEGG organism pathway
Organism: Bacillus halotolerans (Prokaryotes > Bacteria > Bacilli > Bacillus)
Projected from a reference pathway through KEGG orthologs, so not all of it need apply to this organism.
Only part of this genome's gene assignments is listed here.

Genes:
* ligA (DIC78_06525): DNA ligase (NAD+) [K01972; EC 6.5.1.2]
* mutS (DIC78_00875): DNA mismatch repair protein MutS [K03555]
* DIC78_00870: DNA mismatch repair endonuclease MutL [K03572]
* polC (DIC78_01095): DNA polymerase III subunit alpha, Gram-positive type [K03763; EC 2.7.7.7]
* recJ (DIC78_17830): single-stranded-DNA-specific exonuclease [K07462; EC 3.1.-.-]

Name of this pathway: Mismatch repair - Bacillus halotolerans
KEGG pathway bht03430
Class: Genetic Information Processing > Replication and repair

DNA mismatch repair (MMR) is a highly conserved biological pathway that plays a key role in maintaining genomic stability. MMR corrects DNA mismatches generated during DNA replication, thereby preventing mutations from becoming permanent in dividing cells. MMR also suppresses homologous recombination and was recently shown to play a role in DNA damage signaling. Defects in MMR are associated with genome-wide instability, predisposition to certain types of cancer including HNPCC, resistance to certain chemotherapeutic agents, and abnormalities in meiosis and sterility in mammalian systems. The Escherichia coli MMR pathway has been extensively studied and is well characterized. In E. coli, the mismatch-activated MutS-MutL-ATP complex licenses MutH to incise the nearest unmethylated GATC sequence. UvrD and an exonuclease generate a gap. This gap is filled by pol III and DNA ligase. The GATC sites are then methylated by Dam. Several human MMR proteins have been identified based on their homology to E. coli MMR proteins. These include human homologs of MutS and MutL. Although E. coli MutS and MutL proteins are homodimers, human MutS and MutL homologs are heterodimers. The role of hemimethylated dGATC sites as a signal for strand discrimination is not conserved from E. coli to human. Human MMR is presumed to be nick-directed in vivo, and is thought to discriminate daughter and template strands using a strand-specific nick.
